Folate biosynthesis in Mogibacterium diversum CCUG 47132

Genome GCF_002998925.1 (Clostridia); 6 of 9 orthologous groups present.

- FolE, GTP cyclohydrolase I (COG0302; EC 3.5.4.16): C5Q96_RS02295 (WP_106056821.1, 185 aa)
  GTP + H2O = 7,8-dihydroneopterin 3'-triphosphate + formate + H(+)
- FolB, Dihydroneopterin aldolase (COG1539; EC 4.1.2.25): C5Q96_RS02310 (WP_106056825.1, 272 aa)
  7,8-dihydroneopterin = 6-hydroxymethyl-7,8-dihydropterin + glycolaldehyde
- FolK, 7,8-dihydro-6-hydroxymethylpterin-pyrophosphokinase (COG0801; EC 2.7.6.3): C5Q96_RS02310 (WP_106056825.1, 272 aa)
  6-hydroxymethyl-7,8-dihydropterin + ATP = (7,8-dihydropterin-6-yl)methyl diphosphate + AMP + H(+)
- FolP, Dihydropteroate synthase (COG0294; EC 2.5.1.15): C5Q96_RS02305 (WP_106056823.1, 270 aa)
  (7,8-dihydropterin-6-yl)methyl diphosphate + 4-aminobenzoate = 7,8-dihydropteroate + diphosphate
- FolC, Folylpolyglutamate synthase/Dihydrofolate synthase (COG0285; EC 6.3.2.12;EC 6.3.2.17): C5Q96_RS02290 (WP_106056819.1, 432 aa), C5Q96_RS03915 (WP_158696678.1, 450 aa)
  7,8-dihydropteroate + L-glutamate + ATP = 7,8-dihydrofolate + ADP + phosphate + H(+); (6S)-5,6,7,8-tetrahydrofolyl-(gamma-L-Glu)(n) + L-glutamate + ATP = (6S)-5,6,7,8-tetrahydrofolyl-(gamma-L-Glu)(n+1) + ADP + phosphate + H(+)
- FolA, Dihydrofolate reductase (COG0262; EC 1.5.1.3): C5Q96_RS00330 (WP_106056117.1, 164 aa)
  (6S)-5,6,7,8-tetrahydrofolate + NADP(+) = 7,8-dihydrofolate + NADPH + H(+)
Not found in this genome: FolE2 (COG1469), NIF3 (COG0327), PhoA (COG1785)
